A KEGG organism pathway
Organism: Leadbettera azotonutricia (Prokaryotes > Bacteria > Spirochaetota > Leadbettera)
Derived from the reference map by orthology, which does not show that the pathway is active here.

[Genes]
  TREAZ_0022: tissue alpha-L-fucosidase (Alpha-L-fucosidaseI) (Alpha-L-fucoside fucohydrolase) [K01206; EC 3.2.1.51]
  TREAZ_1417: alpha-L-fucosidase [K01206; EC 3.2.1.51]
  TREAZ_1823: beta-mannosidase [K01192; EC 3.2.1.25]
  TREAZ_2562: putative beta-mannosidase [K01192; EC 3.2.1.25]
  TREAZ_2327: N(4)-(Beta-N-acetylglucosaminyl)-L-asparaginase (Glycosylasparaginase) (Aspartylglucosaminidase) (N4-(N-acetyl-beta-glucosaminyl)-L-asparagine amidase) (AGA) [K01444; EC 3.5.1.26]

The pathway described above: Lysosome - Leadbettera azotonutricia
KEGG pathway taz04142
Class: Cellular Processes > Transport and catabolism
